One subsystem of 1389922.10 (emmamglass/ProbioticsAndWomensHealth), a genome-scale metabolic model of Achromobacter mucicolens: 13 reactions and 38 genes.
The model file names no subsystems; reactions are grouped by the subsystem or pathway that their identifiers have in BiGG, VMH, KEGG or MetaCyc, so a group may be only a fragment of its pathway.
The model names genes by KEGG entries, such as ttf:THTE_2592. These are probably homologs, not this organism's own genes.

- 3-Oxostearoyl-CoA + NADPH + H+ ⇌ 3-Hydroxystearoyl-CoA + NADP in the cytosol. rxn07573 (EC 1.1.1.-), encoded by ttf:THTE_2592 or ilo:IL0093 or afa:UZ73_16160 or achb:DVB37_16895 or axy:AXYL_00522 or asw:CVS48_15410 or gym:GYMC10_6142 or axo:NH44784_012911 or bac:BamMC406_3192 or ais:BUW96_18670 or ais:BUW96_21570 or dwd:DSCW_59070 or bgm:CAL15_21985 or mkr:MKOR_27400 or ibu:IB211_01449c or bfz:BAU07_03095 or bts:Btus_0756 or axy:AXYL_04869 or dwd:DSCW_59060 or asw:CVS48_15830 or achb:DVB37_24545 or noh:G5V57_06290 or bmul:NP80_1499 or bsm:BSM4216_1545 or lpak:GDS87_19780 or bpt:Bpet1965 or noo:FE634_13190 or roa:Pd630_LPD16148 or ilo:IL1340 or hbu:Hbut_0291 or achb:DVB37_25495 or ais:BUW96_20945 or ais:BUW96_23180 or achb:DVB37_15145 or ais:BUW96_03145.
- (5Z,8Z,11Z,14Z,17Z)-Icosapentaenoyl-CoA + H2O → Eicosapentaenoic acid + CoA + H+ in the cytosol. rxn11714 (EC 3.1.2.2), encoded by axn:AX27061_3598 or asw:CVS48_21040.
- 8,11,14-Icosatrienoyl-CoA + H2O → 8,11,14-Icosatrienoate + CoA + H+ in the cytosol. rxn11717 (EC 3.1.2.2), encoded by axn:AX27061_3598 or asw:CVS48_21040.
- Icosanoyl-CoA + H2O → Arachidic acid + CoA + H+ in the cytosol. Arachidoyl-Coa Hydrolase (EC 3.1.2.2), encoded by axn:AX27061_3598 or asw:CVS48_21040.
- Oleoyl-CoA + H2O → Oleate + CoA + H+ in the cytosol. Oleoyl-CoA hydrolase (EC 3.1.2.-, 3.1.2.2), encoded by axn:AX27061_3598 or asw:CVS48_21040.
- alpha-Linolenoyl-CoA + H2O → Linolenate + CoA + H+ in the cytosol. rxn11713 (EC 3.1.2.2), encoded by axn:AX27061_3598 or asw:CVS48_21040.
- strcoa + H2O → ocdca + CoA + H+ in the cytosol. Stearoyl-CoA hydrolase (EC 3.1.2.2), encoded by axn:AX27061_3598 or asw:CVS48_21040.
- (4Z,7Z,10Z,13Z,16Z,19Z)-Docosahexaenoyl-CoA + H2O → Docosahexaenoic acid + CoA + H+ in the cytosol. rxn11715 (EC 3.1.2.2), encoded by axn:AX27061_3598 or asw:CVS48_21040.
- Linoleoyl-CoA + H2O → Linoleate + CoA + H+ in the cytosol. LINOLEOYL-RXN (EC 3.1.2.-, 3.1.2.2), encoded by axn:AX27061_3598 or asw:CVS48_21040.
- gamma-Linolenoyl-CoA + H2O → Gamolenic acid + CoA + H+ in the cytosol. rxn11716 (EC 3.1.2.2), encoded by axn:AX27061_3598 or asw:CVS48_21040.
- Arachidonyl-CoA + H2O → Arachidonate + CoA + H+ in the cytosol. R08183 (EC 3.1.2.2), encoded by axn:AX27061_3598 or asw:CVS48_21040.
- (6Z,9Z,12Z,15Z,18Z,21Z)-3-Hydroxytetracosahexa-6,9,12,15,18,21- enoyl-CoA ⇌ (2E,6Z,9Z,12Z,15Z,18Z,21Z)-Tetracosahepta-2,6,9,12,15,18,21-enoyl- CoA + H2O in the cytosol. rxn07725 (EC 4.2.1.-), encoded by axy:AXYL_04498.
- (6Z,9Z,12Z,15Z,18Z)-3-Hydroxytetracosapenta-6,9,12,15,18-enoyl-CoA ⇌ (2E,6Z,9Z,12Z,15Z,18Z)-Tetracosahexa-2,6,9,12,15,18-enoyl-CoA + H2O in the cytosol. rxn07741 (EC 4.2.1.-), encoded by axy:AXYL_04498.

Subsystem: Biosynthesis of unsaturated fatty acids